Glycerol degradation via glycerol kinase pathway in Trichuris trichiura

Class: Polyol metabolism. Proteins placed by automatic annotation (unreviewed entries).

Sub-pathway: sn-glycerol 3-phosphate from glycerol
Step 1 of 1: glycerol kinase (EC 2.7.1.30). Genes: TTRE_0000532401 (A0A077Z9Y2), TTRE_0000793201 (A0A077ZII3)
  glycerol + ATP = sn-glycerol 3-phosphate + ADP + H(+) [RHEA:21644]

Not placed at a step:
Member: L-ribulose-5-phosphate 4-epimerase (EC 5.1.3.4). Genes: TTRE_0000629401 (A0A077ZEN7)
  L-ribulose 5-phosphate = D-xylulose 5-phosphate [RHEA:22368]
